Purine metabolism - Anaerohalosphaera lusitana
KEGG pathway alus00230
Organism: Anaerohalosphaera lusitana (Prokaryotes > Bacteria > Planctomycetota > Anaerohalosphaera)
The steps and any description are KEGG's general ones. This genome's genes are matched to them by orthology.
Class: Metabolism > Nucleotide metabolism

[De novo purine biosynthesis, PRPP + glutamine => IMP (module M00048, complete in this genome)]
Step 1: 5-Phospho-alpha-D-ribose 1-diphosphate + L-Glutamine => 5-Phosphoribosylamine. 5-Phosphoribosylamine + Diphosphate + L-Glutamate <=> L-Glutamine + 5-Phospho-alpha-D-ribose 1-diphosphate + H2O (R01072, EC 2.4.2.14). Catalysed by amidophosphoribosyltransferase: purF (STSP2_01738).
Step 2: 5-Phosphoribosylamine => 5'-Phosphoribosylglycinamide. ATP + 5-Phosphoribosylamine + Glycine <=> ADP + Orthophosphate + 5'-Phosphoribosylglycinamide (R04144, EC 6.3.4.13). Catalysed by phosphoribosylamine---glycine ligase: purD (STSP2_00203).
Step 3: 5'-Phosphoribosylglycinamide => 5'-Phosphoribosyl-N-formylglycinamide. 10-Formyltetrahydrofolate + 5'-Phosphoribosylglycinamide <=> Tetrahydrofolate + 5'-Phosphoribosyl-N-formylglycinamide (R04325, EC 2.1.2.2). Catalysed by phosphoribosylglycinamide formyltransferase 1: purN (STSP2_00702).
Step 4: 5'-Phosphoribosyl-N-formylglycinamide => 2-(Formamido)-N1-(5'-phosphoribosyl)acetamidine. ATP + 5'-Phosphoribosyl-N-formylglycinamide + L-Glutamine + H2O <=> ADP + Orthophosphate + 2-(Formamido)-N1-(5'-phosphoribosyl)acetamidine + L-Glutamate (R04463, EC 6.3.5.3). Catalysed by phosphoribosylformylglycinamidine synthase subunit PurQ / glutaminase: purQ (STSP2_02192); phosphoribosylformylglycinamidine synthase subunit PurSL: purL (STSP2_02193).
Step 5: 2-(Formamido)-N1-(5'-phosphoribosyl)acetamidine => Aminoimidazole ribotide. ATP + 2-(Formamido)-N1-(5'-phosphoribosyl)acetamidine <=> ADP + Orthophosphate + Aminoimidazole ribotide (R04208, EC 6.3.3.1). Catalysed by phosphoribosylformylglycinamidine cyclo-ligase: purM (STSP2_01737).
Step 6: Aminoimidazole ribotide => 5-Carboxyamino-1-(5-phospho-D-ribosyl)imidazole. ATP + Aminoimidazole ribotide + HCO3- <=> ADP + Orthophosphate + 5-Carboxyamino-1-(5-phospho-D-ribosyl)imidazole (R07404, EC 6.3.4.18). Catalysed by 5-(carboxyamino)imidazole ribonucleotide synthase: purK (STSP2_02868).
Step 7: 5-Carboxyamino-1-(5-phospho-D-ribosyl)imidazole <=> 1-(5-Phospho-D-ribosyl)-5-amino-4-imidazolecarboxylate (R07405, EC 5.4.99.18). Catalysed by 5-(carboxyamino)imidazole ribonucleotide mutase: purE_1 (STSP2_00276), purE_2 (STSP2_02867).
Step 8: 1-(5-Phospho-D-ribosyl)-5-amino-4-imidazolecarboxylate <=> 1-(5'-Phosphoribosyl)-5-amino-4-(N-succinocarboxamide)-imidazole. ATP + 1-(5-Phospho-D-ribosyl)-5-amino-4-imidazolecarboxylate + L-Aspartate <=> ADP + Orthophosphate + 1-(5'-Phosphoribosyl)-5-amino-4-(N-succinocarboxamide)-imidazole (R04591, EC 6.3.2.6). Catalysed by phosphoribosylaminoimidazole-succinocarboxamide synthase: purC (STSP2_00445).
Step 9: 1-(5'-Phosphoribosyl)-5-amino-4-(N-succinocarboxamide)-imidazole <=> 1-(5'-Phosphoribosyl)-5-amino-4-imidazolecarboxamide. 1-(5'-Phosphoribosyl)-5-amino-4-(N-succinocarboxamide)-imidazole <=> Fumarate + 1-(5'-Phosphoribosyl)-5-amino-4-imidazolecarboxamide (R04559, EC 4.3.2.2). Catalysed by adenylosuccinate lyase: purB (STSP2_00399).
Step 10: 1-(5'-Phosphoribosyl)-5-amino-4-imidazolecarboxamide => 1-(5'-Phosphoribosyl)-5-formamido-4-imidazolecarboxamide. 10-Formyltetrahydrofolate + 1-(5'-Phosphoribosyl)-5-amino-4-imidazolecarboxamide <=> Tetrahydrofolate + 1-(5'-Phosphoribosyl)-5-formamido-4-imidazolecarboxamide (R04560, EC 2.1.2.3). Catalysed by phosphoribosylaminoimidazolecarboxamide formyltransferase / IMP cyclohydrolase: purH (STSP2_02572).
Step 11: 1-(5'-Phosphoribosyl)-5-formamido-4-imidazolecarboxamide <=> IMP. IMP + H2O <=> 1-(5'-Phosphoribosyl)-5-formamido-4-imidazolecarboxamide (R01127, EC 3.5.4.10). Catalysed by phosphoribosylaminoimidazolecarboxamide formyltransferase / IMP cyclohydrolase: purH.

[Guanine ribonucleotide biosynthesis, IMP => GDP,GTP (module M00050, complete in this genome)]
Step 1: IMP => Xanthosine 5'-phosphate. IMP + NAD+ + H2O <=> Xanthosine 5'-phosphate + NADH + H+ (R01130, EC 1.1.1.205). Catalysed by IMP dehydrogenase: guaB (STSP2_03429).
Step 2: Xanthosine 5'-phosphate => GMP. ATP + Xanthosine 5'-phosphate + Ammonia <=> AMP + Diphosphate + GMP (R01230, EC 6.3.5.2). Catalysed by GMP synthase (glutamine-hydrolysing): guaA (STSP2_03428). Alternatively: ATP + Xanthosine 5'-phosphate + L-Glutamine + H2O <=> AMP + Diphosphate + GMP + L-Glutamate (R01231, EC 6.3.5.2). Catalysed by GMP synthase (glutamine-hydrolysing): guaA.
Step 3: GMP <=> GDP. ATP + GMP <=> ADP + GDP (R00332, EC 2.7.4.8). Catalysed by guanylate kinase: gmk (STSP2_00361).
Step 4: GDP <=> GTP. ATP + GDP <=> ADP + GTP (R00330, EC 2.7.4.6). Catalysed by nucleoside-diphosphate kinase: ndk (STSP2_00628).

[Adenine ribonucleotide biosynthesis, IMP => ADP,ATP (module M00049, complete in this genome)]
Step 1: IMP => N6-(1,2-Dicarboxyethyl)-AMP. GTP + IMP + L-Aspartate <=> GDP + Orthophosphate + N6-(1,2-Dicarboxyethyl)-AMP (R01135, EC 6.3.4.4). Catalysed by adenylosuccinate synthase: purA (STSP2_00769).
Step 2: N6-(1,2-Dicarboxyethyl)-AMP => AMP. N6-(1,2-Dicarboxyethyl)-AMP <=> Fumarate + AMP (R01083, EC 4.3.2.2). Catalysed by adenylosuccinate lyase: purB.
Step 3: AMP <=> ADP. ATP + AMP <=> 2 ADP (R00127, EC 2.7.4.3). Catalysed by adenylate kinase: STSP2_00900, adk (STSP2_03031).
Step 4: ADP <=> ATP. ATP + NDP <=> ADP + Nucleoside triphosphate (R00331, EC 2.7.4.6). Catalysed by nucleoside-diphosphate kinase: ndk.

[Deoxyribonucleotide biosynthesis, ADP/GDP/CDP/UDP => dATP/dGTP/dCTP/dUTP (module M00053, partly present)]
Step 1: ADP => dADP. dADP + Thioredoxin disulfide + H2O <=> Thioredoxin + ADP (R02017, EC 1.17.4.1). Catalysed by ribonucleoside-diphosphate reductase alpha chain: nrdJ (STSP2_00608).
Step 2: dADP <=> dATP. ATP + dADP <=> ADP + dATP (R01137, EC 2.7.4.6). Catalysed by nucleoside-diphosphate kinase: ndk.
Step 3: New starting compound: GDP => dGDP. dGDP + Thioredoxin disulfide + H2O <=> GDP + Thioredoxin (R02019, EC 1.17.4.1). Catalysed by ribonucleoside-diphosphate reductase alpha chain: nrdJ.
Step 4: dGDP <=> dGTP. ATP + dGDP <=> ADP + dGTP (R01857, EC 2.7.4.6). Catalysed by nucleoside-diphosphate kinase: ndk.
Step 5: New starting compound: CDP => dCDP. dCDP + Thioredoxin disulfide + H2O <=> Thioredoxin + CDP (R02024, EC 1.17.4.1). Catalysed by ribonucleoside-diphosphate reductase alpha chain: nrdJ.
Step 6: dCDP => dCTP. ATP + dCDP <=> ADP + dCTP (R02326, EC 2.7.4.6). Catalysed by nucleoside-diphosphate kinase: ndk.
Step 7: New starting compound: UDP => dUDP. dUDP + Thioredoxin disulfide + H2O <=> Thioredoxin + UDP (R02018, EC 1.17.4.1). Catalysed by ribonucleoside-diphosphate reductase alpha chain: nrdJ.
Step 8: dUDP => dUTP. ATP + dUDP <=> ADP + dUTP (R02331, EC 2.7.4.6). Catalysed by nucleoside-diphosphate kinase: ndk.

[Further reactions]
  IMP => Inosine. IMP + H2O <=> Inosine + Orthophosphate (R01126, EC 3.1.3.5). Catalysed by 5'/3'-nucleotidase: surE (STSP2_02736).
  AMP => Adenosine. AMP + H2O <=> Adenosine + Orthophosphate (R00183, EC 3.1.3.5). Catalysed by 5'/3'-nucleotidase: surE.
  GMP => Guanosine. GMP + H2O <=> Guanosine + Orthophosphate (R01227, EC 3.1.3.5). Catalysed by 5'/3'-nucleotidase: surE.
  D-Ribose 5-phosphate => 5-Phospho-alpha-D-ribose 1-diphosphate. ATP + D-Ribose 5-phosphate <=> AMP + 5-Phospho-alpha-D-ribose 1-diphosphate (R01049, EC 2.7.6.1). Catalysed by ribose-phosphate pyrophosphokinase: prs (STSP2_00469).
  1-(5'-Phosphoribosyl)-5-amino-4-imidazolecarboxamide <=> 5-Amino-4-imidazolecarboxyamide. 1-(5'-Phosphoribosyl)-5-amino-4-imidazolecarboxamide + Diphosphate <=> 5-Amino-4-imidazolecarboxyamide + 5-Phospho-alpha-D-ribose 1-diphosphate (R04378, EC 2.4.2.7). Catalysed by adenine phosphoribosyltransferase: apt (STSP2_00846).
  dAMP <=> dADP. ATP + dAMP <=> ADP + dADP (R01547, EC 2.7.4.3). Catalysed by adenylate kinase: STSP2_00900, adk.
  dAMP <=> Deoxyadenosine. dAMP + H2O <=> Deoxyadenosine + Orthophosphate (R02088, EC 3.1.3.5). Catalysed by 5'/3'-nucleotidase: surE.
  AMP <=> Adenine. AMP + Diphosphate <=> Adenine + 5-Phospho-alpha-D-ribose 1-diphosphate (R00190, EC 2.4.2.7). Catalysed by adenine phosphoribosyltransferase: apt.
  Xanthosine 5'-phosphate => Xanthosine. Xanthosine 5'-phosphate + H2O <=> Xanthosine + Orthophosphate (R02719, EC 3.1.3.5). Catalysed by 5'/3'-nucleotidase: surE.
  ADP => P1,P4-Bis(5'-adenosyl)tetraphosphate. ADP + ATP <=> Orthophosphate + P1,P4-Bis(5'-adenosyl)tetraphosphate (R00126, EC 2.7.7.53). Catalysed by ATP adenylyltransferase: STSP2_00763.
  ATP => ADP. ATP + H2O <=> ADP + Orthophosphate (R00086, EC 3.6.1.15). Catalysed by nucleoside-triphosphatase: STSP2_03503.
  ATP => 3',5'-Cyclic AMP. ATP <=> 3',5'-Cyclic AMP + Diphosphate (R00089, EC 4.6.1.1). Catalysed by adenylate cyclase, class 2: STSP2_01458.
  dGTP => dGMP. dGTP + H2O <=> dGMP + Diphosphate (R01855, EC 3.6.1.-). Catalysed by XTP/dITP diphosphohydrolase: rdgB (STSP2_03417).
  dGMP <=> Deoxyguanosine. dGMP + H2O <=> Deoxyguanosine + Orthophosphate (R01968, EC 3.1.3.5). Catalysed by 5'/3'-nucleotidase: surE.
  dGMP <=> dGDP. ATP + dGMP <=> ADP + dGDP (R02090, EC 2.7.4.8). Catalysed by guanylate kinase: gmk.
  N6-Succino-2-amino-2'-deoxyadenylate => dZMP. N6-Succino-2-amino-2'-deoxyadenylate <=> dZMP + Fumarate (R12851, EC 4.3.2.2). Catalysed by adenylosuccinate lyase: purB.
  dZMP => dZDP. dZMP + ATP <=> dZDP + ADP (R12852, EC 2.7.4.8). Catalysed by guanylate kinase: gmk.
  dZDP => dZTP. dZDP + ATP <=> dZTP + ADP (R12853, EC 2.7.4.6). Catalysed by nucleoside-diphosphate kinase: ndk.
  dGTP => Deoxyguanosine. dGTP + H2O <=> Deoxyguanosine + Triphosphate (R01856, EC 3.1.5.1). Catalysed by dGTPase: dgt (STSP2_00764).
  GTP => 3',5'-Cyclic GMP. GTP <=> 3',5'-Cyclic GMP + Diphosphate (R00434, EC 4.6.1.1). Catalysed by adenylate cyclase, class 2: STSP2_01458.
  IDP <=> ITP. ATP + IDP <=> ADP + ITP (R00722, EC 2.7.4.6). Catalysed by nucleoside-diphosphate kinase: ndk.
  ITP => IMP. ITP + H2O <=> IMP + Diphosphate (R00720, EC 3.6.1.66). Catalysed by XTP/dITP diphosphohydrolase: rdgB.
  ADP-ribose => D-Ribose 5-phosphate. ADP-ribose + H2O <=> AMP + D-Ribose 5-phosphate (R01054, EC 3.6.1.13, 3.6.1.53). Catalysed by manganese-dependent ADP-ribose/CDP-alcohol diphosphatase: STSP2_00146.
  XTP => Xanthosine 5'-phosphate. XTP + H2O <=> Xanthosine 5'-phosphate + Diphosphate (R02720, EC 3.6.1.66). Catalysed by XTP/dITP diphosphohydrolase: rdgB.
  dIDP <=> dITP. ATP + dIDP <=> ADP + dITP (R03530, EC 2.7.4.6). Catalysed by nucleoside-diphosphate kinase: ndk.
  dITP => 2'-Deoxyinosine 5'-phosphate. dITP + H2O <=> 2'-Deoxyinosine 5'-phosphate + Diphosphate (R03531, EC 3.6.1.66). Catalysed by XTP/dITP diphosphohydrolase: rdgB.
  2',3'-Cyclic AMP => 3'-AMP. 2',3'-Cyclic AMP + H2O <=> 3'-AMP (R03537, EC 3.1.4.16). Catalysed by 2',3'-cyclic-nucleotide 2'-phosphodiesterase: STSP2_02930.
  3'-AMP => Adenosine. 3'-AMP + H2O <=> Adenosine + Orthophosphate (R01562, EC 3.1.3.6). Catalysed by 5'/3'-nucleotidase: surE.
  2',3'-Cyclic GMP => Guanosine 3'-phosphate. 2',3'-Cyclic GMP + H2O <=> Guanosine 3'-phosphate (R05135, EC 3.1.4.16). Catalysed by 2',3'-cyclic-nucleotide 2'-phosphodiesterase: STSP2_02930.
  Guanosine 3'-phosphate => Guanosine. Guanosine 3'-phosphate + H2O <=> Guanosine + Orthophosphate (R02148, EC 3.1.3.6). Catalysed by 5'/3'-nucleotidase: surE.
  Sulfate => Adenylyl sulfate. ATP + Sulfate <=> Diphosphate + Adenylyl sulfate (R00529, EC 2.7.7.4). Catalysed by bifunctional enzyme CysN/CysC: cysN (STSP2_00020), cysNC (STSP2_01044); sulfate adenylyltransferase subunit 2: cysD_1 (STSP2_00019), cysD_2 (STSP2_01045).
  Adenylyl sulfate => 3'-Phosphoadenylyl sulfate. ATP + Adenylyl sulfate <=> ADP + 3'-Phosphoadenylyl sulfate (R00509, EC 2.7.1.25). Catalysed by adenylylsulfate kinase: sat_cysC (STSP2_00018); bifunctional enzyme CysN/CysC: cysN, cysNC.
  Adenylyl sulfate => P1,P4-Bis(5'-adenosyl)tetraphosphate. Adenylyl sulfate + ATP <=> Sulfate + P1,P4-Bis(5'-adenosyl)tetraphosphate (R01618, EC 2.7.7.53). Catalysed by ATP adenylyltransferase: STSP2_00763.

[Modules complete in this genome]
  De novo purine biosynthesis, PRPP + glutamine => IMP (M00048)
  Adenine ribonucleotide biosynthesis, IMP => ADP,ATP (M00049)
  Guanine ribonucleotide biosynthesis, IMP => GDP,GTP (M00050)
  PRPP biosynthesis, ribose-5P => PRPP (M00005)
